Tetrahydrofolate interconversion in Allomyces macrogynus ATCC 38327

Class: One-carbon metabolism. Proteins placed by automatic annotation (unreviewed entries).

Member: glycine hydroxymethyltransferase (EC 2.1.2.1). Genes: AMAG_04733 (A0A0L0S5R9), AMAG_03416 (A0A0L0S920), AMAG_09534 (A0A0L0SQ72), AMAG_13165 (A0A0L0SZN7)
  (6R)-5,10-methylene-5,6,7,8-tetrahydrofolate + glycine + H2O = (6S)-5,6,7,8-tetrahydrofolate + L-serine [RHEA:15481]
Other members. Genes: AMAG_05773 (A0A0L0SD75), AMAG_12258 (A0A0L0SXF9), AMAG_12740 (A0A0L0T1R8)
